Organism: Hymenobacter lapidarius. Proteins placed by automatic annotation (unreviewed entries).

Sub-pathway: L-histidine from 5-phospho-alpha-D-ribose 1-diphosphate
Step 1 of 9: ATP phosphoribosyltransferase (EC 2.4.2.17). Genes: hisG (BEN47_02310, A0A1G1T2U4)
  1-(5-phospho-beta-D-ribosyl)-ATP + diphosphate = 5-phospho-alpha-D-ribose 1-diphosphate + ATP [RHEA:18473]
Step 3 of 9: phosphoribosyl-AMP cyclohydrolase (EC 3.5.4.19); phosphoribosyl-ATP diphosphatase (EC 3.6.1.31). Genes: hisI (BEN47_02280, A0A1G1T2S4)
  1-(5-phospho-beta-D-ribosyl)-5'-AMP + H2O = 1-(5-phospho-beta-D-ribosyl)-5-[(5-phospho-beta-D-ribosylamino)methylideneamino]imidazole-4-carboxamide [RHEA:20049]
  1-(5-phospho-beta-D-ribosyl)-ATP + H2O = 1-(5-phospho-beta-D-ribosyl)-5'-AMP + diphosphate + H(+) [RHEA:22828]
Step 4 of 9: 1-(5-phosphoribosyl)-5-[(5-phosphoribosylamino)methylideneamino]imidazole-4-carboxamide isomerase (EC 5.3.1.16). Genes: hisA (BEN47_02290, A0A1G1T2T9)
  1-(5-phospho-beta-D-ribosyl)-5-[(5-phospho-beta-D-ribosylamino)methylideneamino]imidazole-4-carboxamide = 5-[(5-phospho-1-deoxy-D-ribulos-1-ylimino)methylamino]-1-(5-phospho-beta-D-ribosyl)imidazole-4-carboxamide [RHEA:15469]
Step 5 of 9: imidazole glycerol-phosphate synthase (EC 4.3.2.10). Genes: hisF (BEN47_02285, A0A1G1T2T4)
  5-[(5-phospho-1-deoxy-D-ribulos-1-ylimino)methylamino]-1-(5-phospho-beta-D-ribosyl)imidazole-4-carboxamide + L-glutamine = D-erythro-1-(imidazol-4-yl)glycerol 3-phosphate + 5-amino-1-(5-phospho-beta-D-ribosyl)imidazole-4-carboxamide + L-glutamate + H(+) [RHEA:24793]
Step 5 of 9: imidazole glycerol-phosphate synthase (EC 4.3.2.10); glutaminase (EC 3.5.1.2). Genes: hisH (BEN47_02295, A0A1G1T2T1)
  5-[(5-phospho-1-deoxy-D-ribulos-1-ylimino)methylamino]-1-(5-phospho-beta-D-ribosyl)imidazole-4-carboxamide + L-glutamine = D-erythro-1-(imidazol-4-yl)glycerol 3-phosphate + 5-amino-1-(5-phospho-beta-D-ribosyl)imidazole-4-carboxamide + L-glutamate + H(+) [RHEA:24793]
  L-glutamine + H2O = L-glutamate + NH4(+) [RHEA:15889]
Step 6 of 9: imidazoleglycerol-phosphate dehydratase (EC 4.2.1.19); histidinol-phosphatase (EC 3.1.3.15). Genes: hisB (BEN47_02300, A0A1G1T2S3)
  D-erythro-1-(imidazol-4-yl)glycerol 3-phosphate = 3-(imidazol-4-yl)-2-oxopropyl phosphate + H2O [RHEA:11040]
  L-histidinol phosphate + H2O = L-histidinol + phosphate [RHEA:14465]

Pathway: L-histidine biosynthesis (amino-acid biosynthesis) in Hymenobacter lapidarius.
